Organism: Bacteroides intestinalis. Proteins placed by automatic annotation (unreviewed entries).

Sub-pathway: L-isoleucine from 2-oxobutanoate
Step 1 of 4: acetolactate synthase (EC 2.2.1.6). Genes: ilvN (EAJ06_22560, A0A139KNW1), ilvB (EAJ06_22565, A0A4V1YTV1)
  2 pyruvate + H(+) = (2S)-2-acetolactate + CO2 [RHEA:25249]
Step 3 of 4: dihydroxy-acid dehydratase (EC 4.2.1.9). Genes: ilvD (EAJ06_22570, A0A4Q5GZI0)
  (2R,3R)-2,3-dihydroxy-3-methylpentanoate = (S)-3-methyl-2-oxopentanoate + H2O [RHEA:27694]
  (2R)-2,3-dihydroxy-3-methylbutanoate = 3-methyl-2-oxobutanoate + H2O [RHEA:24809]
Step 4 of 4: branched-chain-amino-acid transaminase (EC 2.6.1.42). Genes: EAJ06_16060 (A0A414L2U0)
  L-leucine + 2-oxoglutarate = 4-methyl-2-oxopentanoate + L-glutamate [RHEA:18321]
  L-valine + 2-oxoglutarate = 3-methyl-2-oxobutanoate + L-glutamate [RHEA:24813]
  L-isoleucine + 2-oxoglutarate = (S)-3-methyl-2-oxopentanoate + L-glutamate [RHEA:24801]

Not placed at a step:
Other members. Genes: ilvC (EAJ06_22550, A0A139KNV8)

Pathway: L-isoleucine biosynthesis (amino-acid biosynthesis) in Bacteroides intestinalis.
